Protein lipoylation via exogenous pathway in Penicillium decumbens

Class: Protein modification. Proteins placed by automatic annotation (unreviewed entries).

Other members. Genes: PENDEC_c028G02987 (A0A1V6NZD1)
